Malonyl-CoA biosynthesis in Phenylobacterium hankyongense

Class: Lipid metabolism. Proteins placed by automatic annotation (unreviewed entries).

Sub-pathway: malonyl-CoA from acetyl-CoA
Step 1 of 1: biotin carboxylase (EC 6.3.4.14). Genes: accC (DJ021_17510, A0A328B1Y8)
  N(6)-biotinyl-L-lysyl-[protein] + hydrogencarbonate + ATP = N(6)-carboxybiotinyl-L-lysyl-[protein] + ADP + phosphate + H(+) [RHEA:13501]
Step 1 of 1: acetyl-CoA carboxytransferase (EC 2.1.3.15). Genes: accD (DJ021_07610, A0A328AYK9), accA (DJ021_11770, A0A328B3L7)
  N(6)-carboxybiotinyl-L-lysyl-[protein] + acetyl-CoA = N(6)-biotinyl-L-lysyl-[protein] + malonyl-CoA [RHEA:54728]
